Organism: Rattus norvegicus (translated from human by orthology)
Modification: phosphorylation

Substrates and sites (the sources may list a subunit or partner of the modifying enzyme):
1. Eef1a1: Ser300 [PhosphoSite, REACH, SIGNOR, Sparser, dbPTM; PMID 20832312]; Ser300 [SIGNOR; PMID 20832312]
2. Smad1: Ser466 [HPRD, KEA, PhosphoSite, phosphoELM; PMID 10085121, 19651622, 9136927, 9748228, 9335504]; Ser468 [BEL-Large-Corpus, HPRD, KEA, PhosphoSite, phosphoELM; PMID 10085121, 19651622, 9136927, 9748228, 9335504, 15212693]
3. Smad2: Ser464 [BEL-Large-Corpus, HPRD, KEA, PhosphoSite, phosphoELM; PMID 9346908, 9892009, 15134444, 9136927, 15212693, 8980228]; Ser465 [HPRD, KEA, PhosphoSite, REACH, SIGNOR, Sparser, phosphoELM; PMID 9346908, 9892009, 15134444, 9136927, 23221174, 26057631, 27808010, 30093905, 8980228]; Ser467 [HPRD, KEA, PhosphoSite, REACH, RLIMS-P, SIGNOR, Sparser, phosphoELM; PMID 9346908, 9892009, 9136927, 9346966, 23221174, 26057631, 27808010, 15134444, 8980228]
4. Smad3: Ser423 [BEL-Large-Corpus, REACH, SIGNOR; PMID 11792802, 19458083, 25714018]; Ser425 [BEL-Large-Corpus, REACH, SIGNOR; PMID 11792802, 19458083, 25714018]
5. Tgfbr3: Ser833 [PhosphoSite]
6. Tp63: Ser66 [PhosphoSite]; Ser68 [SIGNOR; PMID 23166821]; Ser68 [PhosphoSite, SIGNOR; PMID 23166821]; Ser160 [SIGNOR; PMID 23166821]; Ser160 [PhosphoSite, SIGNOR; PMID 23166821]; Ser162 [PhosphoSite]

Enzyme: Tgfbr1